Biosynthesis of vancomycin group antibiotics in Sclerotinia sclerotiorum (strain ATCC 18683 / 1980 / Ss-1)
Subsystem of Path2Models BMID000000141736, a genome-scale metabolic model of Sclerotinia sclerotiorum (strain ATCC 18683 / 1980 / Ss-1). It holds 1 reaction and 1 gene.
The model assigns no subsystems; reactions are grouped by the KEGG pathway of their KEGG reaction, so a group may be only a fragment of its pathway. Arrows are two-way because the pipeline did not curate directions.

- H2O + dTDP-4-dehydro-6-deoxy-alpha-D-glucose <=> dTDP-alpha-D-glucose in the intracellular. dTDPglucose 4,6-hydro-lyase (EC 4.2.1.46), encoded by SS1G_00646.